A KEGG organism pathway
Organism: Polaromonas sp. JS666 (Prokaryotes > Bacteria > Betaproteobacteria > Polaromonas)
The steps and any description are KEGG's general ones. This genome's genes are matched to them by orthology.

Reaction sequence 1 (genes listed for only part of it)
Step 1: GTP => Formamidopyrimidine nucleoside triphosphate. GTP + H2O <=> Formamidopyrimidine nucleoside triphosphate (R00428, EC 3.5.4.16). Catalysed by GTP cyclohydrolase IA: Bpro_0869.
Step 2: Formamidopyrimidine nucleoside triphosphate => 2,5-Diaminopyrimidine nucleoside triphosphate. Formamidopyrimidine nucleoside triphosphate + H2O <=> 2,5-Diaminopyrimidine nucleoside triphosphate + Formate (R05046, EC 3.5.4.16). Catalysed by GTP cyclohydrolase IA: Bpro_0869.
Step 3: 2,5-Diaminopyrimidine nucleoside triphosphate <=> 2,5-Diamino-6-(5'-triphosphoryl-3',4'-trihydroxy-2'-oxopentyl)-amino-4-oxopyrimidine (R05048, EC 3.5.4.16). Catalysed by GTP cyclohydrolase IA: Bpro_0869.
Step 4: 2,5-Diamino-6-(5'-triphosphoryl-3',4'-trihydroxy-2'-oxopentyl)-amino-4-oxopyrimidine => 7,8-Dihydroneopterin 3'-triphosphate. 7,8-Dihydroneopterin 3'-triphosphate + H2O <=> 2,5-Diamino-6-(5'-triphosphoryl-3',4'-trihydroxy-2'-oxopentyl)-amino-4-oxopyrimidine (R04639, EC 3.5.4.16). Catalysed by GTP cyclohydrolase IA: Bpro_0869.
Step 5: 7,8-Dihydroneopterin 3'-triphosphate => Dihydroneopterin phosphate. 7,8-Dihydroneopterin 3'-triphosphate + H2O <=> Dihydroneopterin phosphate + Diphosphate (R04638, EC 3.6.1.67). Catalysed by dihydroneopterin triphosphate diphosphatase: Bpro_0867.
Step 6: Dihydroneopterin phosphate => 7,8-Dihydroneopterin. Reaction R04621. No gene is listed for this step.
Step 7: 7,8-Dihydroneopterin => 6-(Hydroxymethyl)-7,8-dihydropterin. 7,8-Dihydroneopterin <=> Glycolaldehyde + 6-(Hydroxymethyl)-7,8-dihydropterin (R03504, EC 4.1.2.25). Catalysed by 7,8-dihydroneopterin aldolase/epimerase/oxygenase: Bpro_4088.
Step 8: 6-(Hydroxymethyl)-7,8-dihydropterin => 6-Hydroxymethyl-7,8-dihydropterin diphosphate. ATP + 6-(Hydroxymethyl)-7,8-dihydropterin <=> AMP + 6-Hydroxymethyl-7,8-dihydropterin diphosphate (R03503, EC 2.7.6.3). Catalysed by 2-amino-4-hydroxy-6-hydroxymethyldihydropteridine diphosphokinase: Bpro_3560.
Step 9: From the product of step 7: 6-(Hydroxymethyl)-7,8-dihydropterin => Dihydropteroate. 6-(Hydroxymethyl)-7,8-dihydropterin + 4-Aminobenzoate <=> Dihydropteroate + H2O (R03066, EC 2.5.1.15). Catalysed by dihydropteroate synthase: Bpro_2851.
Step 10: From the product of step 8: 6-Hydroxymethyl-7,8-dihydropterin diphosphate => Dihydropteroate. 6-Hydroxymethyl-7,8-dihydropterin diphosphate + 4-Aminobenzoate <=> Diphosphate + Dihydropteroate (R03067, EC 2.5.1.15). Catalysed by dihydropteroate synthase: Bpro_2851.
Step 11: Dihydropteroate => Dihydrofolate. ATP + Dihydropteroate + L-Glutamate <=> ADP + Orthophosphate + Dihydrofolate (R02237, EC 6.3.2.12, 6.3.2.17). Catalysed by dihydrofolate synthase / folylpolyglutamate synthase: Bpro_1604.
Step 12: Dihydrofolate <=> Tetrahydrofolate. Tetrahydrofolate + NAD+ <=> Dihydrofolate + NADH + H+ (R00936, EC 1.5.1.3). Catalysed by dihydrofolate reductase: Bpro_1822. Alternatively: Tetrahydrofolate + NADP+ <=> Dihydrofolate + NADPH + H+ (R00939, EC 1.5.1.3). Catalysed by dihydrofolate reductase: Bpro_1822.

Reaction sequence 2
Step 1: GTP => Formamidopyrimidine nucleoside triphosphate. Reaction R00428 (Bpro_0869), as in step 1 of reaction sequence 1.
Step 2: Formamidopyrimidine nucleoside triphosphate => 2,5-Diaminopyrimidine nucleoside triphosphate. Reaction R05046 (Bpro_0869), as in step 2 of reaction sequence 1.
Step 3: 2,5-Diaminopyrimidine nucleoside triphosphate => 2,5-Diamino-6-(5'-triphosphoryl-3',4'-trihydroxy-2'-oxopentyl)-amino-4-oxopyrimidine. Reaction R05048 (Bpro_0869), as in step 3 of reaction sequence 1.
Step 4: 2,5-Diamino-6-(5'-triphosphoryl-3',4'-trihydroxy-2'-oxopentyl)-amino-4-oxopyrimidine => 7,8-Dihydroneopterin 3'-triphosphate. Reaction R04639 (Bpro_0869), as in step 4 of reaction sequence 1.
Step 5: 7,8-Dihydroneopterin 3'-triphosphate => 6-Carboxy-5,6,7,8-tetrahydropterin. 7,8-Dihydroneopterin 3'-triphosphate + H2O <=> 6-Carboxy-5,6,7,8-tetrahydropterin + Acetaldehyde + Triphosphate (R09959, EC 4.1.2.50). Catalysed by 6-pyruvoyltetrahydropterin/6-carboxytetrahydropterin synthase: Bpro_1495.
Step 6: 6-Carboxy-5,6,7,8-tetrahydropterin => 7-Carboxy-7-carbaguanine. 6-Carboxy-5,6,7,8-tetrahydropterin <=> 7-Carboxy-7-carbaguanine + Ammonia (R10002, EC 4.3.99.3). Catalysed by 7-carboxy-7-deazaguanine synthase: Bpro_1494.
Step 7: 7-Carboxy-7-carbaguanine => 7-Cyano-7-carbaguanine. 2 ATP + Ammonia + 7-Carboxy-7-carbaguanine <=> 2 AMP + 2 Diphosphate + 7-Cyano-7-carbaguanine (R09978, EC 6.3.4.20). Catalysed by 7-cyano-7-deazaguanine synthase: Bpro_0734, Bpro_1926.
Step 8: 7-Cyano-7-carbaguanine => 7-Aminomethyl-7-carbaguanine. 7-Aminomethyl-7-carbaguanine + 2 NADP+ <=> 7-Cyano-7-carbaguanine + 2 NADPH + 2 H+ (R07605, EC 1.7.1.13). Catalysed by 7-cyano-7-deazaguanine reductase: Bpro_3710.

Reaction sequence 3
Step 1: GTP => (8S)-3',8-Cyclo-7,8-dihydroguanosine 5'-triphosphate. GTP + S-Adenosyl-L-methionine + Reduced acceptor <=> (8S)-3',8-Cyclo-7,8-dihydroguanosine 5'-triphosphate + 5'-Deoxyadenosine + L-Methionine + Acceptor (R09394, EC 4.1.99.22). Catalysed by GTP 3',8-cyclase: Bpro_2288.
Step 2: (8S)-3',8-Cyclo-7,8-dihydroguanosine 5'-triphosphate => Precursor Z. (8S)-3',8-Cyclo-7,8-dihydroguanosine 5'-triphosphate + H2O <=> Precursor Z + Diphosphate (R11372, EC 4.6.1.17). Catalysed by cyclic pyranopterin monophosphate synthase: Bpro_4671.
Step 3: Precursor Z => Molybdopterin. Precursor Z + 2 Thiocarboxy-[sulfur-carrier protein] <=> Molybdopterin + 2 Sulfur-carrier protein (R09395, EC 2.8.1.12). Catalysed by molybdopterin synthase catalytic subunit: Bpro_2196.
Step 4: Molybdopterin => Adenylated molybdopterin. ATP + Molybdopterin <=> Diphosphate + Adenylated molybdopterin (R09726, EC 2.7.7.75). Catalysed by molybdopterin adenylyltransferase: Bpro_3289.
Step 5: Adenylated molybdopterin => Molybdoenzyme molybdenum cofactor. Adenylated molybdopterin + Molybdate <=> Molybdoenzyme molybdenum cofactor + AMP + H2O (R09735, EC 2.10.1.1). Catalysed by molybdopterin molybdotransferase: Bpro_2286, Bpro_2193.

Further reactions
- GTP => 2,5-Diamino-6-(5-phospho-D-ribosylamino)pyrimidin-4(3H)-one. GTP + 4 H2O <=> Formate + 2,5-Diamino-6-(5-phospho-D-ribosylamino)pyrimidin-4(3H)-one + 2 Orthophosphate (R00425, EC 3.5.4.25). Catalysed by 3,4-dihydroxy 2-butanone 4-phosphate synthase / GTP cyclohydrolase II: Bpro_2885.
- 7,8-Dihydroneopterin 3'-triphosphate => 6-Pyruvoyltetrahydropterin. 7,8-Dihydroneopterin 3'-triphosphate <=> 6-Pyruvoyltetrahydropterin + Triphosphate (R04286, EC 4.2.3.12). Catalysed by 6-pyruvoyltetrahydropterin/6-carboxytetrahydropterin synthase: Bpro_1495.
- 7,8-Dihydroneopterin => 7,8-Dihydroxanthopterin. 7,8-Dihydroneopterin + Oxygen <=> 7,8-Dihydroxanthopterin + Formate + Glycolaldehyde (R11037, EC 1.13.11.81). Catalysed by 7,8-dihydroneopterin aldolase/epimerase/oxygenase: Bpro_4088.
- 7,8-Dihydroneopterin <=> 7,8-Dihydromonapterin (R11073, EC 5.1.99.8). Catalysed by 7,8-dihydroneopterin aldolase/epimerase/oxygenase: Bpro_4088.
- Dihydrofolate <=> Folate. Dihydrofolate + NAD+ <=> Folate + NADH + H+ (R02235, EC 1.5.1.3). Catalysed by dihydrofolate reductase: Bpro_1822.
- Folate => Tetrahydrofolate. Tetrahydrofolate + 2 NAD+ <=> Folate + 2 NADH + 2 H+ (R00937, EC 1.5.1.3). Catalysed by dihydrofolate reductase: Bpro_1822.
- Tetrahydrofolate <=> THF-L-glutamate. ATP + Tetrahydrofolate + L-Glutamate <=> ADP + Orthophosphate + THF-L-glutamate (R00942, EC 6.3.2.17). Catalysed by dihydrofolate synthase / folylpolyglutamate synthase: Bpro_1604.
- Folate => Tetrahydrofolate. Tetrahydrofolate + 2 NADP+ <=> Folate + 2 NADPH + 2 H+ (R00940, EC 1.5.1.3). Catalysed by dihydrofolate reductase: Bpro_1822.
- Dihydrofolate <=> Folate. Dihydrofolate + NADP+ <=> Folate + NADPH + H+ (R02236, EC 1.5.1.3). Catalysed by dihydrofolate reductase: Bpro_1822.
- Tetrahydrobiopterin => 4a-Hydroxytetrahydrobiopterin. L-Phenylalanine + Tetrahydrobiopterin + Oxygen <=> L-Tyrosine + 4a-Hydroxytetrahydrobiopterin (R07211, EC 1.14.16.1). Catalysed by phenylalanine-4-hydroxylase: Bpro_4215, Bpro_0168.
- 4a-Hydroxytetrahydrobiopterin => Dihydrobiopterin. 4a-Hydroxytetrahydrobiopterin <=> Dihydrobiopterin + H2O (R04734, EC 4.2.1.96). Catalysed by 4a-hydroxytetrahydrobiopterin dehydratase: Bpro_0169, Bpro_1698.
- 7,8-Dihydrobiopterin => Tetrahydrobiopterin. Tetrahydrobiopterin + NADP+ <=> 7,8-Dihydrobiopterin + NADPH + H+ (R11765, EC 1.5.1.3). Catalysed by dihydrofolate reductase: Bpro_1822.
- Molybdoenzyme molybdenum cofactor => Guanylyl molybdenum cofactor. Molybdoenzyme molybdenum cofactor + GTP <=> Guanylyl molybdenum cofactor + Diphosphate (R11581, EC 2.7.7.77). Catalysed by molybdenum cofactor guanylyltransferase: Bpro_2287.
- Molybdoenzyme molybdenum cofactor => Cytidylyl molybdenum cofactor. Molybdoenzyme molybdenum cofactor + CTP <=> Cytidylyl molybdenum cofactor + Diphosphate (R11582, EC 2.7.7.76). Catalysed by molybdenum cofactor cytidylyltransferase: Bpro_3555.
- Chorismate => 4-Amino-4-deoxychorismate. Chorismate + L-Glutamine <=> 4-Amino-4-deoxychorismate + L-Glutamate (R01716, EC 2.6.1.85). Catalysed by para-aminobenzoate synthetase / 4-amino-4-deoxychorismate lyase: Bpro_0904.
- 4-Amino-4-deoxychorismate => 4-Aminobenzoate. 4-Amino-4-deoxychorismate <=> 4-Aminobenzoate + Pyruvate (R05553, EC 4.1.3.38). Catalysed by para-aminobenzoate synthetase / 4-amino-4-deoxychorismate lyase: Bpro_0904.
- THF-polyglutamate <=> THF-polyglutamate. ATP + THF-polyglutamate(n) + L-Glutamate <=> ADP + Orthophosphate + THF-polyglutamate(n+1) (R04241, EC 6.3.2.17). Catalysed by dihydrofolate synthase / folylpolyglutamate synthase: Bpro_1604.

Name of this pathway: Folate biosynthesis - Polaromonas sp. JS666
KEGG pathway pol00790
Class: Metabolism > Metabolism of cofactors and vitamins

Modules complete in this genome
- Tetrahydrofolate biosynthesis, GTP => THF (M00126)
- Molybdenum cofactor biosynthesis, GTP => molybdenum cofactor (M00880)
- PreQ1 biosynthesis, GTP => 7-Aminomethyl-7-deazaguanine (M00988)
